Siroheme biosynthesis in Paraglaciecola mesophila

Class: Porphyrin-containing compound metabolism. Proteins placed by automatic annotation (unreviewed entries).

Sub-pathway: precorrin-2 from uroporphyrinogen III
Step 1 of 1: uroporphyrinogen-III C-methyltransferase (EC 2.1.1.107); sirohydrochlorin ferrochelatase (EC 4.99.1.4); precorrin-2 dehydrogenase (EC 1.3.1.76). Genes: cysG (FX988_02163, A0A857JLT3)
  uroporphyrinogen III + 2 S-adenosyl-L-methionine = precorrin-2 + 2 S-adenosyl-L-homocysteine + H(+) [RHEA:32459]
  siroheme + 2 H(+) = sirohydrochlorin + Fe(2+) [RHEA:24360]
  precorrin-2 + NAD(+) = sirohydrochlorin + NADH + 2 H(+) [RHEA:15613]

Not placed at a step:
Other members. Genes: FX988_00229 (A0A857JFM5)
